N-acetylmuramate degradation in Amycolatopsis sulphurea

Class: Amino-sugar metabolism. Proteins placed by automatic annotation (unreviewed entries).

Member: N-acetylmuramic acid 6-phosphate etherase (EC 4.2.1.126). Genes: murQ (ATK36_3890, A0A2A9FDF6)
  N-acetyl-D-muramate 6-phosphate + H2O = N-acetyl-D-glucosamine 6-phosphate + (R)-lactate [RHEA:26410]
